Isopentenyl diphosphate biosynthesis via mevalonate pathway in Metarhizium rileyi

Class: Isoprenoid biosynthesis. Proteins placed by automatic annotation (unreviewed entries).

Sub-pathway: isopentenyl diphosphate from (R)-mevalonate
Step 1 of 3: mevalonate kinase (EC 2.7.1.36). Genes: NOR_06679 (A0A166ZVN8), NOR_05172 (A0A167CWN0)
  (R)-mevalonate + ATP = (R)-5-phosphomevalonate + ADP + H(+) [RHEA:17065]
Step 2 of 3: phosphomevalonate kinase (EC 2.7.4.2). Genes: NOR_02167 (A0A167HAE5)
  (R)-5-phosphomevalonate + ATP = (R)-5-diphosphomevalonate + ADP [RHEA:16341]
Step 3 of 3: diphosphomevalonate decarboxylase (EC 4.1.1.33). Genes: NOR_05634 (A0A167CCW2)
  (R)-5-diphosphomevalonate + ATP = isopentenyl diphosphate + ADP + CO2 + phosphate [RHEA:23732]
